# One carbon pool by folate - Sellimonas intestinalis
KEGG pathway sint00670
Organism: Sellimonas intestinalis (Prokaryotes > Bacteria > Clostridia > Sellimonas)
Projected from a reference pathway through KEGG orthologs, so not all of it need apply to this organism.
Class: Metabolism > Metabolism of cofactors and vitamins

C1-unit interconversion, prokaryotes (module M00140, complete in this genome):
1. Tetrahydrofolate <=> 5,10-Methylenetetrahydrofolate. 5,10-Methylenetetrahydrofolate + Glycine + H2O <=> Tetrahydrofolate + L-Serine (R00945, EC 2.1.2.1). Catalysed by glycine hydroxymethyltransferase: K5I26_04715, K5I26_10220.
2. 5,10-Methylenetetrahydrofolate <=> 5,10-Methenyltetrahydrofolate. 5,10-Methylenetetrahydrofolate + NADP+ <=> 5,10-Methenyltetrahydrofolate + NADPH (R01220, EC 1.5.1.5). Catalysed by methylenetetrahydrofolate dehydrogenase (NADP+) / methenyltetrahydrofolate cyclohydrolase: folD (K5I26_12375).
3. 5,10-Methenyltetrahydrofolate <=> 10-Formyltetrahydrofolate. 5,10-Methenyltetrahydrofolate + H2O <=> 10-Formyltetrahydrofolate + H+ (R01655, EC 3.5.4.9). Catalysed by methylenetetrahydrofolate dehydrogenase (NADP+) / methenyltetrahydrofolate cyclohydrolase: folD.
4. 10-Formyltetrahydrofolate <=> Tetrahydrofolate. Tetrahydrofolate + Formate + ATP <=> ADP + Orthophosphate + 10-Formyltetrahydrofolate (R00943, EC 6.3.4.3). Catalysed by formate--tetrahydrofolate ligase: K5I26_12380.

Further reactions:
  L-Methionine => S-Adenosyl-L-methionine. Orthophosphate + Diphosphate + S-Adenosyl-L-methionine <=> ATP + L-Methionine + H2O (R00177, EC 2.5.1.6). Catalysed by S-adenosylmethionine synthetase: metK (K5I26_01975).
  5-Methyltetrahydrofolate <=> Tetrahydrofolate. 5-Methyltetrahydrofolate + L-Homocysteine <=> Tetrahydrofolate + L-Methionine (R00946, EC 2.1.1.13). Catalysed by 5-methyltetrahydrofolate--homocysteine methyltransferase: K5I26_13330.
  Tetrahydrofolate <=> 5,10-Methylenetetrahydrofolate. [Protein]-S8-aminomethyldihydrolipoyllysine + Tetrahydrofolate <=> Dihydrolipoylprotein + 5,10-Methylenetetrahydrofolate + Ammonia (R04125, EC 2.1.2.10). Catalysed by glycine cleavage system T protein (aminomethyltransferase): gcvT (K5I26_04720).
  5,10-Methylenetetrahydrofolate <=> Dihydrofolate. dUMP + 5,10-Methylenetetrahydrofolate <=> Dihydrofolate + dTMP (R02101, EC 2.1.1.45). Catalysed by thymidylate synthase: thyA (K5I26_09380).
  Dihydrofolate <=> Tetrahydrofolate. Tetrahydrofolate + NAD+ <=> Dihydrofolate + NADH + H+ (R00936, EC 1.5.1.3). Catalysed by dihydrofolate reductase: K5I26_09385.
  Dihydrofolate <=> Tetrahydrofolate. Tetrahydrofolate + NADP+ <=> Dihydrofolate + NADPH + H+ (R00939, EC 1.5.1.3). Catalysed by dihydrofolate reductase: K5I26_09385.
  5,10-Methylenetetrahydrofolate => 5-Methyltetrahydrofolate. 5-Methyltetrahydrofolate + NAD+ <=> 5,10-Methylenetetrahydrofolate + NADH + H+ (R07168, EC 1.5.1.54). Catalysed by methylenetetrahydrofolate reductase (NADH): metF (K5I26_13340).
  5,10-Methenyltetrahydrofolate => Folinic acid. Folinic acid <=> 5,10-Methenyltetrahydrofolate + H2O (R02300, EC 2.1.2.10). Catalysed by glycine cleavage system T protein (aminomethyltransferase): gcvT.
  Folinic acid => 5,10-Methenyltetrahydrofolate. ATP + Folinic acid + H+ <=> ADP + Orthophosphate + 5,10-Methenyltetrahydrofolate (R02301, EC 6.3.3.2). Catalysed by 5-formyltetrahydrofolate cyclo-ligase: K5I26_12135.
  5,10-Methenyltetrahydrofolate => Tetrahydrofolate. 5'-Phosphoribosylglycinamide + 5,10-Methenyltetrahydrofolate + H2O <=> 5'-Phosphoribosyl-N-formylglycinamide + Tetrahydrofolate (R04326, EC 2.1.2.2). Catalysed by phosphoribosylglycinamide formyltransferase 1: purN (K5I26_07520).
  10-Formyltetrahydrofolate <=> Tetrahydrofolate. 10-Formyltetrahydrofolate + 5'-Phosphoribosylglycinamide <=> Tetrahydrofolate + 5'-Phosphoribosyl-N-formylglycinamide (R04325, EC 2.1.2.2). Catalysed by phosphoribosylglycinamide formyltransferase 1: purN.
  10-Formyltetrahydrofolate <=> Tetrahydrofolate. 10-Formyltetrahydrofolate + 1-(5'-Phosphoribosyl)-5-amino-4-imidazolecarboxamide <=> Tetrahydrofolate + 1-(5'-Phosphoribosyl)-5-formamido-4-imidazolecarboxamide (R04560, EC 2.1.2.3). Catalysed by phosphoribosylaminoimidazolecarboxamide formyltransferase / IMP cyclohydrolase: K5I26_06620.
  Folate => Tetrahydrofolate. Tetrahydrofolate + 2 NAD+ <=> Folate + 2 NADH + 2 H+ (R00937, EC 1.5.1.3). Catalysed by dihydrofolate reductase: K5I26_09385.
  Folate => Tetrahydrofolate. Tetrahydrofolate + 2 NADP+ <=> Folate + 2 NADPH + 2 H+ (R00940, EC 1.5.1.3). Catalysed by dihydrofolate reductase: K5I26_09385.
  Folate <=> Dihydrofolate. Dihydrofolate + NAD+ <=> Folate + NADH + H+ (R02235, EC 1.5.1.3). Catalysed by dihydrofolate reductase: K5I26_09385.
  Folate <=> Dihydrofolate. Dihydrofolate + NADP+ <=> Folate + NADPH + H+ (R02236, EC 1.5.1.3). Catalysed by dihydrofolate reductase: K5I26_09385.

Other genes on the map:
  gcvPA (K5I26_04730): aminomethyl-transferring glycine dehydrogenase subunit GcvPA [K00282; EC 1.4.4.2]
  gcvPB (K5I26_04735): aminomethyl-transferring glycine dehydrogenase subunit GcvPB [K00283; EC 1.4.4.2]
  lpdA (K5I26_04745): dihydrolipoyl dehydrogenase [K00382; EC 1.8.1.4]
  gcvH (K5I26_04725): glycine cleavage system protein GcvH [K02437]

Modules complete in this genome:
  C1-unit interconversion, prokaryotes (M00140)
  Glycine cleavage system (M00621)
